Toluene degradation - Immundisolibacter cernigliae
KEGG pathway gbi00623
Organism: Immundisolibacter cernigliae (Prokaryotes > Bacteria > other Gammaproteobacteria > Immundisolibacter)
Projected from a reference pathway through KEGG orthologs, so not all of it need apply to this organism.
Class: Metabolism > Xenobiotics biodegradation and metabolism

[Reactions]
  Toluene => Benzyl alcohol. Benzyl alcohol + 2 Oxidized ferredoxin + H2O <=> Toluene + Oxygen + 2 Reduced ferredoxin + 2 H+ (R02550, EC 1.14.15.26, 1.14.13.-). Catalysed by toluene monooxygenase electron transfer component: PG2T_00920.
  Benzyl alcohol => Benzaldehyde. Benzyl alcohol + NAD+ <=> Benzaldehyde + NADH + H+ (R01763, EC 1.1.1.90). Catalysed by aryl-alcohol dehydrogenase: PG2T_11370.
  Toluene => 3-Cresol. Toluene + Oxygen + NADPH + H+ <=> 3-Cresol + NADP+ + H2O (R03562, EC 1.14.13.-). Catalysed by toluene monooxygenase electron transfer component: PG2T_00920.
  Toluene => 4-Cresol. Toluene + NADH + H+ + Oxygen <=> 4-Cresol + NAD+ + H2O (R05666, EC 1.14.13.236). Catalysed by toluene monooxygenase electron transfer component: PG2T_00920.
  4-Cresol => 4-Hydroxybenzaldehyde. 4-Cresol + 4 Oxidized azurin + H2O <=> 4-Hydroxybenzaldehyde + 4 Reduced azurin + 4 H+ (R02675, EC 1.17.9.1). Catalysed by 4-cresol dehydrogenase (hydroxylating) flavoprotein subunit: PG2T_11235, PG2T_11275.
  2,4-Dimethylphenol => 4-Hydroxy-3-methylbenzaldehyde. 2,4-Dimethylphenol + 4 Oxidized azurin + H2O <=> 4-Hydroxy-3-methylbenzaldehyde + 4 Reduced azurin + 4 H+ (R11194, EC 1.17.9.1). Catalysed by 4-cresol dehydrogenase (hydroxylating) flavoprotein subunit: PG2T_11235, PG2T_11275.
